Organism: Glycine max
Source: PlantRegMap
Method: promoter scan with the factor's binding motif, no further support

Genes with the motif in their promoter (1568):
Glyma.01G001500, Glyma.01G009900, Glyma.01G012500, Glyma.01G022300, Glyma.01G025400, Glyma.01G030200, Glyma.01G035100, Glyma.01G035600, Glyma.01G036900, Glyma.01G048100, Glyma.01G048900, Glyma.01G054700, Glyma.01G055300, Glyma.01G055600, Glyma.01G056500, Glyma.01G058100, Glyma.01G071500, Glyma.01G074200, Glyma.01G090600, Glyma.01G090800, Glyma.01G092000, Glyma.01G093300, Glyma.01G102900, Glyma.01G105400, Glyma.01G111100,
Glyma.01G115400, Glyma.01G116000, Glyma.01G118900, Glyma.01G121700, Glyma.01G124900, Glyma.01G135200, Glyma.01G136600, Glyma.01G141700, Glyma.01G144200, Glyma.01G148500, Glyma.01G149400, Glyma.01G151200, Glyma.01G160600, Glyma.01G164100, Glyma.01G165000, Glyma.01G166000, Glyma.01G177700, Glyma.01G178500, Glyma.01G179500, Glyma.01G181200, Glyma.01G187300, Glyma.01G189400, Glyma.01G191300, Glyma.01G194400, Glyma.01G198900,
Glyma.01G202900, Glyma.01G203700, Glyma.01G211500, Glyma.01G213300, Glyma.01G213700, Glyma.01G214800, Glyma.01G215400, Glyma.01G216100, Glyma.01G219700, Glyma.01G225400, Glyma.01G232300, Glyma.01G243300, Glyma.02G007500, Glyma.02G008100, Glyma.02G009200, Glyma.02G019700, Glyma.02G024800, Glyma.02G026100, Glyma.02G026200, Glyma.02G027900, Glyma.02G032200, Glyma.02G039500, Glyma.02G043500, Glyma.02G045200, Glyma.02G045700,
Glyma.02G054200, Glyma.02G055200, Glyma.02G058000, Glyma.02G065500, Glyma.02G065600, Glyma.02G070400, Glyma.02G070600, Glyma.02G074900, Glyma.02G080000, Glyma.02G086000, Glyma.02G087200, Glyma.02G099300, Glyma.02G101200, Glyma.02G102900, Glyma.02G111700, Glyma.02G111900, Glyma.02G113700, Glyma.02G122600, Glyma.02G125600, Glyma.02G137500, Glyma.02G139900, Glyma.02G141200, Glyma.02G142700, Glyma.02G146800, Glyma.02G152600,
Glyma.02G157700, Glyma.02G163600, Glyma.02G168700, Glyma.02G168900, Glyma.02G171200, Glyma.02G181200, Glyma.02G198300, Glyma.02G202100, Glyma.02G212000, Glyma.02G217100, Glyma.02G218800, Glyma.02G219000, Glyma.02G220200, Glyma.02G221800, Glyma.02G222000, Glyma.02G223100, Glyma.02G224800, Glyma.02G227600, Glyma.02G228200, Glyma.02G230900, Glyma.02G232200, Glyma.02G240200, Glyma.02G253500, Glyma.02G264200, Glyma.02G264900,
Glyma.02G269500, Glyma.02G270300, Glyma.02G273500, Glyma.02G277100, Glyma.02G279200, Glyma.02G281600, Glyma.02G290700, Glyma.02G298500, Glyma.02G299700, Glyma.02G304700, Glyma.02G307800, Glyma.03G004600, Glyma.03G006200, Glyma.03G010100, Glyma.03G010600, Glyma.03G014200, Glyma.03G021400, Glyma.03G023400, Glyma.03G030300, Glyma.03G032300, Glyma.03G032900, Glyma.03G035000, Glyma.03G038900, Glyma.03G049400, Glyma.03G052000,
Glyma.03G056200, Glyma.03G058600, Glyma.03G058900, Glyma.03G059100, Glyma.03G065600, Glyma.03G066000, Glyma.03G066200, Glyma.03G066300, Glyma.03G076200, Glyma.03G080200, Glyma.03G084300, Glyma.03G085400, Glyma.03G085800, Glyma.03G090700, Glyma.03G092800, Glyma.03G094300, Glyma.03G103500, Glyma.03G103600, Glyma.03G109500, Glyma.03G110300, Glyma.03G113500, Glyma.03G114100, Glyma.03G116000, Glyma.03G116800, Glyma.03G124000,
Glyma.03G124600, Glyma.03G132000, Glyma.03G139500, Glyma.03G141300, Glyma.03G142100, Glyma.03G142800, Glyma.03G148300, Glyma.03G150700, Glyma.03G152700, Glyma.03G155700, Glyma.03G160900, Glyma.03G165600, Glyma.03G165700, Glyma.03G166000, Glyma.03G176700, Glyma.03G183700, Glyma.03G184800, Glyma.03G187200, Glyma.03G193000, Glyma.03G196300, Glyma.03G196600, Glyma.03G208100, Glyma.03G225100, Glyma.03G226300, Glyma.03G226400,
Glyma.03G229400, Glyma.03G229600, Glyma.03G243000, Glyma.03G243900, Glyma.03G245000, Glyma.03G247900, Glyma.03G254600, Glyma.03G261200, Glyma.03G261700, Glyma.04G004100, Glyma.04G008600, Glyma.04G010100, Glyma.04G011200, Glyma.04G011400, Glyma.04G018700, Glyma.04G025300, Glyma.04G026700, Glyma.04G027500, Glyma.04G029500, Glyma.04G031900, Glyma.04G033400, Glyma.04G033500, Glyma.04G033700, Glyma.04G039000, Glyma.04G043700,
Glyma.04G046800, Glyma.04G048700, Glyma.04G049800, Glyma.04G050400, Glyma.04G053500, Glyma.04G056800, Glyma.04G056900, Glyma.04G057000, Glyma.04G059700, Glyma.04G062200, Glyma.04G062500, Glyma.04G064700, Glyma.04G068100, Glyma.04G073800, Glyma.04G080400, Glyma.04G082100, Glyma.04G082500, Glyma.04G084400, Glyma.04G084800, Glyma.04G086000, Glyma.04G086800, Glyma.04G087200, Glyma.04G087800, Glyma.04G088100, Glyma.04G094900,
Glyma.04G095300, Glyma.04G098600, Glyma.04G100900, Glyma.04G111800, Glyma.04G117200, Glyma.04G124100, Glyma.04G127100, Glyma.04G128200, Glyma.04G128900, Glyma.04G139700, Glyma.04G145300, Glyma.04G147100, Glyma.04G148300, Glyma.04G159300, Glyma.04G163200, Glyma.04G164200, Glyma.04G164800, Glyma.04G166100, Glyma.04G168900, Glyma.04G171900, Glyma.04G181600, Glyma.04G182400, Glyma.04G187600, Glyma.04G191300, Glyma.04G193100,
Glyma.04G203000, Glyma.04G213800, Glyma.04G217800, Glyma.04G224700, Glyma.04G233200, Glyma.04G233700, Glyma.04G234700, Glyma.04G238300, Glyma.04G238900, Glyma.04G240400, Glyma.04G246000, Glyma.04G248600, Glyma.04G251800, Glyma.05G006900, Glyma.05G008100, Glyma.05G011100, Glyma.05G011300, Glyma.05G011800, Glyma.05G014800, Glyma.05G019800, Glyma.05G030200, Glyma.05G032000, Glyma.05G034700, Glyma.05G040000, Glyma.05G041100,
Glyma.05G042600, Glyma.05G043400, Glyma.05G043900, Glyma.05G044900, Glyma.05G045300, Glyma.05G047400, Glyma.05G047700, Glyma.05G056400, Glyma.05G063500, Glyma.05G067400, Glyma.05G077000, Glyma.05G077700, Glyma.05G084800, Glyma.05G089400, Glyma.05G090000, Glyma.05G094000, Glyma.05G095900, Glyma.05G097800, Glyma.05G105200, Glyma.05G117600, Glyma.05G122200, Glyma.05G130100, Glyma.05G130700, Glyma.05G131600, Glyma.05G132100,
Glyma.05G134300, Glyma.05G135000, Glyma.05G135100, Glyma.05G136800, Glyma.05G139800, Glyma.05G143300, Glyma.05G150500, Glyma.05G153800, Glyma.05G156500, Glyma.05G158800, Glyma.05G162700, Glyma.05G166400, Glyma.05G167200, Glyma.05G167700, Glyma.05G171700, Glyma.05G174600, Glyma.05G176900, Glyma.05G180600, Glyma.05G181600, Glyma.05G186600, Glyma.05G192600, Glyma.05G199800, Glyma.05G208700, Glyma.05G209600, Glyma.05G213700,
Glyma.05G215500, Glyma.05G216100, Glyma.05G217100, Glyma.05G222800, Glyma.05G225900, Glyma.05G231400, Glyma.05G237000, Glyma.05G245400, Glyma.05G248500, Glyma.05G248700, Glyma.06G001200, Glyma.06G011100, Glyma.06G011300, Glyma.06G020300, Glyma.06G021300, Glyma.06G023900, Glyma.06G025100, Glyma.06G029000, Glyma.06G029500, Glyma.06G037500, Glyma.06G053100, Glyma.06G057300, Glyma.06G062200, Glyma.06G063200, Glyma.06G064700,
Glyma.06G069800, Glyma.06G079500, Glyma.06G080000, Glyma.06G084100, Glyma.06G088500, Glyma.06G088800, Glyma.06G093100, Glyma.06G094700, Glyma.06G100200, Glyma.06G109400, Glyma.06G112100, Glyma.06G114000, Glyma.06G118800, Glyma.06G120600, Glyma.06G123000, Glyma.06G125400, Glyma.06G131000, Glyma.06G136400, Glyma.06G137000, Glyma.06G141800, Glyma.06G146300, Glyma.06G162700, Glyma.06G176900, Glyma.06G180600, Glyma.06G181800,
Glyma.06G182600, Glyma.06G188900, Glyma.06G191800, Glyma.06G193500, Glyma.06G196300, Glyma.06G199500, Glyma.06G205800, Glyma.06G207000, Glyma.06G210000, Glyma.06G212100, Glyma.06G217600, Glyma.06G219400, Glyma.06G220800, Glyma.06G239900, Glyma.06G243300, Glyma.06G248700, Glyma.06G252600, Glyma.06G259700, Glyma.06G260100, Glyma.06G262400, Glyma.06G265200, Glyma.06G265800, Glyma.06G270200, Glyma.06G291100, Glyma.06G305500,
Glyma.06G312200, Glyma.06G313500, Glyma.06G315500, Glyma.06G318500, Glyma.06G320200, Glyma.06G321200, Glyma.07G010000, Glyma.07G016600, Glyma.07G019400, Glyma.07G020100, Glyma.07G026100, Glyma.07G036300, Glyma.07G043900, Glyma.07G045300, Glyma.07G049800, Glyma.07G051000, Glyma.07G054300, Glyma.07G055800, Glyma.07G056400, Glyma.07G062000, Glyma.07G064200, Glyma.07G071300, Glyma.07G074200, Glyma.07G074500, Glyma.07G074600,
Glyma.07G075500, Glyma.07G083300, Glyma.07G088000, Glyma.07G090100, Glyma.07G092400, Glyma.07G094200, Glyma.07G098900, Glyma.07G100000, Glyma.07G104400, Glyma.07G111600, Glyma.07G113400, Glyma.07G114600, Glyma.07G114700, Glyma.07G118100, Glyma.07G119600, Glyma.07G127700, Glyma.07G127900, Glyma.07G130900, Glyma.07G131400, Glyma.07G132600, Glyma.07G132800, Glyma.07G132900, Glyma.07G140200, Glyma.07G144000, Glyma.07G144100,
Glyma.07G144700, Glyma.07G147200, Glyma.07G147400, Glyma.07G148200, Glyma.07G151400, Glyma.07G154500, Glyma.07G164500, Glyma.07G166700, Glyma.07G169900, Glyma.07G171300, Glyma.07G171800, Glyma.07G176100, Glyma.07G179100, Glyma.07G182800, Glyma.07G184300, Glyma.07G185000, Glyma.07G185500, Glyma.07G186200, Glyma.07G192000, Glyma.07G193700, Glyma.07G195500, Glyma.07G196800, Glyma.07G196900, Glyma.07G197100, Glyma.07G197800,
Glyma.07G200200, Glyma.07G202000, Glyma.07G202400, Glyma.07G203900, Glyma.07G214800, Glyma.07G215500, Glyma.07G216700, Glyma.07G217000, Glyma.07G227000, Glyma.07G227500, Glyma.07G232300, Glyma.07G236200, Glyma.07G239000, Glyma.07G242800, Glyma.07G248200, Glyma.07G254200, Glyma.07G254700, Glyma.07G261200, Glyma.07G265000, Glyma.07G266200, Glyma.07G272700, Glyma.07G273500, Glyma.07G273600, Glyma.08G014800, Glyma.08G015300,
Glyma.08G016700, Glyma.08G018400, Glyma.08G023100, Glyma.08G030200, Glyma.08G037000, Glyma.08G046900, Glyma.08G060500, Glyma.08G070000, Glyma.08G072200, Glyma.08G074900, Glyma.08G075600, Glyma.08G079000, Glyma.08G079300, Glyma.08G082000, Glyma.08G084700, Glyma.08G092100, Glyma.08G092700, Glyma.08G101100, Glyma.08G101900, Glyma.08G110600, Glyma.08G116600, Glyma.08G118900, Glyma.08G121500, Glyma.08G125500, Glyma.08G128900,
Glyma.08G136700, Glyma.08G137100, Glyma.08G140000, Glyma.08G141100, Glyma.08G148100, Glyma.08G149800, Glyma.08G157800, Glyma.08G162400, Glyma.08G168700, Glyma.08G174000, Glyma.08G177600, Glyma.08G178300, Glyma.08G182100, Glyma.08G185600, Glyma.08G189200, Glyma.08G200100, Glyma.08G202300, Glyma.08G205600, Glyma.08G208200, Glyma.08G211500, Glyma.08G212500, Glyma.08G219100, Glyma.08G223100, Glyma.08G224400, Glyma.08G232400,
Glyma.08G234600, Glyma.08G237500, Glyma.08G238800, Glyma.08G238900, Glyma.08G244200, Glyma.08G247500, Glyma.08G256600, Glyma.08G257200, Glyma.08G260500, Glyma.08G262600, Glyma.08G268500, Glyma.08G269200, Glyma.08G269600, Glyma.08G269800, Glyma.08G275200, Glyma.08G280300, Glyma.08G282900, Glyma.08G284900, Glyma.08G285100, Glyma.08G285500, Glyma.08G286000, Glyma.08G287700, Glyma.08G298600, Glyma.08G299400, Glyma.08G301700,
Glyma.08G305000, Glyma.08G306200, Glyma.08G310000, Glyma.08G311500, Glyma.08G318900, Glyma.08G325600, Glyma.08G326500, Glyma.08G328400, Glyma.08G336100, Glyma.08G348900, Glyma.08G349300, Glyma.08G350100, Glyma.08G355100, Glyma.08G355700, Glyma.08G358000, Glyma.08G358600, Glyma.08G358700, Glyma.08G363600, Glyma.08G364100, Glyma.08G367300, Glyma.09G001100, Glyma.09G001700, Glyma.09G008900, Glyma.09G012700, Glyma.09G012900,
Glyma.09G014900, Glyma.09G016300, Glyma.09G019200, Glyma.09G019800, Glyma.09G020200, Glyma.09G035700, Glyma.09G037600, Glyma.09G038600, Glyma.09G042800, Glyma.09G046700, Glyma.09G051700, Glyma.09G055400, Glyma.09G055500, Glyma.09G058900, Glyma.09G061900, Glyma.09G063500, Glyma.09G064900, Glyma.09G065000, Glyma.09G066600, Glyma.09G068400, Glyma.09G069300, Glyma.09G073300, Glyma.09G076900, Glyma.09G085900, Glyma.09G089900,
Glyma.09G093300, Glyma.09G095800, Glyma.09G096300, Glyma.09G096700, Glyma.09G097900, Glyma.09G098700, Glyma.09G100100, Glyma.09G111700, Glyma.09G113900, Glyma.09G121700, Glyma.09G129200, Glyma.09G134400, Glyma.09G140300, Glyma.09G143700, Glyma.09G147200, Glyma.09G154500, Glyma.09G168400, Glyma.09G171600, Glyma.09G173900, Glyma.09G175300, Glyma.09G177000, Glyma.09G178500, Glyma.09G181000, Glyma.09G181400, Glyma.09G185000,
Glyma.09G186400, Glyma.09G187000, Glyma.09G192200, Glyma.09G193700, Glyma.09G198700, Glyma.09G198900, Glyma.09G199800, Glyma.09G210800, Glyma.09G211200, Glyma.09G212100, Glyma.09G213000, Glyma.09G235000, Glyma.09G235500, Glyma.09G249400, Glyma.09G251400, Glyma.09G251900, Glyma.09G252700, Glyma.09G254600, Glyma.09G258500, Glyma.09G260200, Glyma.09G260900, Glyma.09G263500, Glyma.09G267600, Glyma.09G274800, Glyma.09G274900,
Glyma.09G275900, Glyma.09G279400, Glyma.09G282300, Glyma.09G282400, Glyma.10G002700, Glyma.10G010600, Glyma.10G015000, Glyma.10G015400, Glyma.10G018900, Glyma.10G019000, Glyma.10G019800, Glyma.10G021600, Glyma.10G023600, Glyma.10G025000, Glyma.10G026300, Glyma.10G034200, Glyma.10G036100, Glyma.10G037000, Glyma.10G038400, Glyma.10G038600, Glyma.10G044600, Glyma.10G050000, Glyma.10G054500, Glyma.10G058800, Glyma.10G059400,
Glyma.10G064300, Glyma.10G066100, Glyma.10G068000, Glyma.10G075200, Glyma.10G076100, Glyma.10G076700, Glyma.10G081600, Glyma.10G083100, Glyma.10G088200, Glyma.10G093400, Glyma.10G095000, Glyma.10G098400, Glyma.10G102500, Glyma.10G103800, Glyma.10G104100, Glyma.10G105200, Glyma.10G105800, Glyma.10G107300, Glyma.10G107600, Glyma.10G118000, Glyma.10G126900, Glyma.10G127700, Glyma.10G130300, Glyma.10G132200, Glyma.10G134700,
Glyma.10G134800, Glyma.10G135100, Glyma.10G135800, Glyma.10G137200, Glyma.10G137400, Glyma.10G141700, Glyma.10G150700, Glyma.10G155900, Glyma.10G156200, Glyma.10G161200, Glyma.10G169600, Glyma.10G180500, Glyma.10G183100, Glyma.10G185000, Glyma.10G185600, Glyma.10G189500, Glyma.10G197400, Glyma.10G203100, Glyma.10G207700, Glyma.10G211100, Glyma.10G211400, Glyma.10G212700, Glyma.10G217400, Glyma.10G219700, Glyma.10G221100,
Glyma.10G224200, Glyma.10G226000, Glyma.10G226400, Glyma.10G226600, Glyma.10G226700, Glyma.10G229800, Glyma.10G234300, Glyma.10G236400, Glyma.10G238400, Glyma.10G239200, Glyma.10G241300, Glyma.10G246000, Glyma.10G246300, Glyma.10G246700, Glyma.10G247600, Glyma.10G249600, Glyma.10G252300, Glyma.10G254400, Glyma.10G255200, Glyma.10G259900, Glyma.10G264300, Glyma.10G264500, Glyma.10G264600, Glyma.10G269700, Glyma.10G277600,
Glyma.10G283500, Glyma.10G288300, Glyma.10G289500, Glyma.10G297500, Glyma.11G004400, Glyma.11G004500, Glyma.11G004600, Glyma.11G005500, Glyma.11G007800, Glyma.11G012000, Glyma.11G018800, Glyma.11G019300, Glyma.11G022800, Glyma.11G024400, Glyma.11G027100, Glyma.11G038800, Glyma.11G040100, Glyma.11G040300, Glyma.11G040900, Glyma.11G041400, Glyma.11G046300, Glyma.11G058200, Glyma.11G061200, Glyma.11G061300, Glyma.11G062000,
Glyma.11G063700, Glyma.11G067600, Glyma.11G068300, Glyma.11G070900, Glyma.11G079300, Glyma.11G080900, Glyma.11G081300, Glyma.11G085000, Glyma.11G087900, Glyma.11G097100, Glyma.11G101400, Glyma.11G107000, Glyma.11G107500, Glyma.11G109400, Glyma.11G111500, Glyma.11G120200, Glyma.11G123900, Glyma.11G124800, Glyma.11G124900, Glyma.11G129500, Glyma.11G129600, Glyma.11G131200, Glyma.11G136100, Glyma.11G141800, Glyma.11G151300,
Glyma.11G151600, Glyma.11G155500, Glyma.11G165300, Glyma.11G166600, Glyma.11G166800, Glyma.11G167600, Glyma.11G167900, Glyma.11G172100, Glyma.11G174500, Glyma.11G184300, Glyma.11G184500, Glyma.11G187500, Glyma.11G190300, Glyma.11G205400, Glyma.11G208000, Glyma.11G208800, Glyma.11G208900, Glyma.11G210900, Glyma.11G211500, Glyma.11G215500, Glyma.11G219400, Glyma.11G222700, Glyma.11G223800, Glyma.11G226900, Glyma.11G234400,
Glyma.11G240100, Glyma.11G244100, Glyma.11G248900, Glyma.11G252600, Glyma.11G254600, Glyma.12G007400, Glyma.12G018200, Glyma.12G020600, Glyma.12G025500, Glyma.12G027700, Glyma.12G028100, Glyma.12G032400, Glyma.12G033400, Glyma.12G040200, Glyma.12G044100, Glyma.12G048900, Glyma.12G049600, Glyma.12G053000, Glyma.12G054100, Glyma.12G054400, Glyma.12G055000, Glyma.12G057900, Glyma.12G058300, Glyma.12G063300, Glyma.12G080800,
Glyma.12G081800, Glyma.12G085700, Glyma.12G087100, Glyma.12G090800, Glyma.12G104100, Glyma.12G106600, Glyma.12G109400, Glyma.12G120000, Glyma.12G122600, Glyma.12G125600, Glyma.12G129400, Glyma.12G129500, Glyma.12G142600, Glyma.12G143800, Glyma.12G148400, Glyma.12G151300, Glyma.12G153600, Glyma.12G156800, Glyma.12G162200, Glyma.12G167300, Glyma.12G167800, Glyma.12G168500, Glyma.12G170800, Glyma.12G171900, Glyma.12G175800,
Glyma.12G178300, Glyma.12G180600, Glyma.12G181300, Glyma.12G181600, Glyma.12G182900, Glyma.12G184600, Glyma.12G185100, Glyma.12G186000, Glyma.12G193700, Glyma.12G210000, Glyma.12G211200, Glyma.12G213500, Glyma.12G225300, Glyma.12G227300, Glyma.12G231500, Glyma.12G234900, Glyma.12G235900, Glyma.12G240100, Glyma.13G004000, Glyma.13G006000, Glyma.13G010800, Glyma.13G029500, Glyma.13G029800, Glyma.13G031900, Glyma.13G032200,
Glyma.13G035700, Glyma.13G036100, Glyma.13G038600, Glyma.13G039600, Glyma.13G040700, Glyma.13G049300, Glyma.13G053300, Glyma.13G071700, Glyma.13G077800, Glyma.13G080900, Glyma.13G081100, Glyma.13G084300, Glyma.13G084900, Glyma.13G086000, Glyma.13G086100, Glyma.13G094200, Glyma.13G097600, Glyma.13G098500, Glyma.13G106300, Glyma.13G112000, Glyma.13G116300, Glyma.13G124800, Glyma.13G125000, Glyma.13G126200, Glyma.13G130500,
Glyma.13G136200, Glyma.13G137500, Glyma.13G138200, Glyma.13G139400, Glyma.13G140700, Glyma.13G141700, Glyma.13G148900, Glyma.13G153000, Glyma.13G157000, Glyma.13G169300, Glyma.13G170300, Glyma.13G174300, Glyma.13G177800, Glyma.13G181100, Glyma.13G181800, Glyma.13G184600, Glyma.13G191800, Glyma.13G193300, Glyma.13G195500, Glyma.13G200200, Glyma.13G204400, Glyma.13G205500, Glyma.13G206800, Glyma.13G216400, Glyma.13G221600,
Glyma.13G223400, Glyma.13G243400, Glyma.13G244700, Glyma.13G266800, Glyma.13G270400, Glyma.13G271600, Glyma.13G275000, Glyma.13G279900, Glyma.13G282500, Glyma.13G283300, Glyma.13G287500, Glyma.13G291300, Glyma.13G293900, Glyma.13G295500, Glyma.13G309200, Glyma.13G309300, Glyma.13G318600, Glyma.13G320200, Glyma.13G331100, Glyma.13G340600, Glyma.13G340700, Glyma.13G342900, Glyma.13G345000, Glyma.13G356500, Glyma.13G357800,
Glyma.13G359200, Glyma.13G361400, Glyma.13G364800, Glyma.13G367700, Glyma.13G372500, Glyma.13G372700, Glyma.14G002000, Glyma.14G005000, Glyma.14G006700, Glyma.14G008700, Glyma.14G009900, Glyma.14G010500, Glyma.14G010900, Glyma.14G011600, Glyma.14G011900, Glyma.14G012200, Glyma.14G013600, Glyma.14G014100, Glyma.14G015300, Glyma.14G017600, Glyma.14G021300, Glyma.14G027100, Glyma.14G029800, Glyma.14G036700, Glyma.14G038600,
Glyma.14G042400, Glyma.14G047400, Glyma.14G047900, Glyma.14G048800, Glyma.14G049000, Glyma.14G055200, Glyma.14G055300, Glyma.14G060200, Glyma.14G061800, Glyma.14G068200, Glyma.14G080700, Glyma.14G085600, Glyma.14G087500, Glyma.14G090400, Glyma.14G091500, Glyma.14G091900, Glyma.14G096200, Glyma.14G106500, Glyma.14G109400, Glyma.14G117400, Glyma.14G118200, Glyma.14G121200, Glyma.14G123300, Glyma.14G127000, Glyma.14G135900,
Glyma.14G139100, Glyma.14G141500, Glyma.14G142300, Glyma.14G142800, Glyma.14G146200, Glyma.14G147200, Glyma.14G147300, Glyma.14G149500, Glyma.14G151600, Glyma.14G156900, Glyma.14G163000, Glyma.14G164300, Glyma.14G165000, Glyma.14G165700, Glyma.14G167900, Glyma.14G169900, Glyma.14G176100, Glyma.14G178200, Glyma.14G186000, Glyma.14G191500, Glyma.14G193000, Glyma.14G201500, Glyma.14G202900, Glyma.14G207300, Glyma.14G212000,
Glyma.14G216200, Glyma.15G000800, Glyma.15G001200, Glyma.15G003000, Glyma.15G003100, Glyma.15G003800, Glyma.15G011000, Glyma.15G012300, Glyma.15G012500, Glyma.15G023200, Glyma.15G026900, Glyma.15G033000, Glyma.15G036700, Glyma.15G036800, Glyma.15G038600, Glyma.15G051500, Glyma.15G055100, Glyma.15G056100, Glyma.15G056200, Glyma.15G059200, Glyma.15G061900, Glyma.15G062300, Glyma.15G063300, Glyma.15G063500, Glyma.15G064600,
Glyma.15G065800, Glyma.15G067100, Glyma.15G068200, Glyma.15G071600, Glyma.15G072300, Glyma.15G073900, Glyma.15G075500, Glyma.15G086600, Glyma.15G097700, Glyma.15G112900, Glyma.15G114000, Glyma.15G117600, Glyma.15G119100, Glyma.15G125400, Glyma.15G131500, Glyma.15G131800, Glyma.15G153000, Glyma.15G159100, Glyma.15G160700, Glyma.15G161200, Glyma.15G161500, Glyma.15G165000, Glyma.15G171000, Glyma.15G172400, Glyma.15G183100,
Glyma.15G187400, Glyma.15G189000, Glyma.15G192800, Glyma.15G193900, Glyma.15G201800, Glyma.15G204600, Glyma.15G210700, Glyma.15G215300, Glyma.15G225700, Glyma.15G230300, Glyma.15G230900, Glyma.15G231100, Glyma.15G232000, Glyma.15G232200, Glyma.15G232700, Glyma.15G234800, Glyma.15G235400, Glyma.15G236200, Glyma.15G237700, Glyma.15G239200, Glyma.15G240900, Glyma.15G241600, Glyma.15G243700, Glyma.15G244100, Glyma.15G253200,
Glyma.15G258500, Glyma.15G261300, Glyma.15G264500, Glyma.15G265000, Glyma.15G266400, Glyma.15G270100, Glyma.15G270500, Glyma.15G276500, Glyma.16G005600, Glyma.16G015300, Glyma.16G020000, Glyma.16G022200, Glyma.16G029400, Glyma.16G035800, Glyma.16G039700, Glyma.16G042600, Glyma.16G045800, Glyma.16G048100, Glyma.16G049300, Glyma.16G053000, Glyma.16G057300, Glyma.16G063200, Glyma.16G074500, Glyma.16G079200, Glyma.16G082000,
Glyma.16G090000, Glyma.16G094000, Glyma.16G106800, Glyma.16G109600, Glyma.16G110300, Glyma.16G112400, Glyma.16G113700, Glyma.16G116600, Glyma.16G122000, Glyma.16G134400, Glyma.16G135000, Glyma.16G135900, Glyma.16G137700, Glyma.16G139200, Glyma.16G141400, Glyma.16G146500, Glyma.16G149900, Glyma.16G151100, Glyma.16G151400, Glyma.16G152100, Glyma.16G153500, Glyma.16G155800, Glyma.16G158600, Glyma.16G161500, Glyma.16G167900,
Glyma.16G175600, Glyma.16G182400, Glyma.16G183800, Glyma.16G196200, Glyma.16G197300, Glyma.16G201300, Glyma.16G202400, Glyma.16G206300, Glyma.16G207900, Glyma.16G208800, Glyma.16G209500, Glyma.16G212100, Glyma.16G212400, Glyma.16G213900, Glyma.16G215000, Glyma.16G215100, Glyma.17G000300, Glyma.17G002800, Glyma.17G003100, Glyma.17G007200, Glyma.17G012500, Glyma.17G018000, Glyma.17G023600, Glyma.17G024600, Glyma.17G025500,
Glyma.17G031400, Glyma.17G032700, Glyma.17G037000, Glyma.17G057500, Glyma.17G058000, Glyma.17G058400, Glyma.17G073600, Glyma.17G074800, Glyma.17G080000, Glyma.17G088500, Glyma.17G089000, Glyma.17G089500, Glyma.17G090800, Glyma.17G092400, Glyma.17G095200, Glyma.17G095700, Glyma.17G097900, Glyma.17G098400, Glyma.17G099700, Glyma.17G102000, Glyma.17G107800, Glyma.17G108600, Glyma.17G111200, Glyma.17G113900, Glyma.17G120000,
Glyma.17G122300, Glyma.17G125000, Glyma.17G126200, Glyma.17G128000, Glyma.17G135200, Glyma.17G136000, Glyma.17G151700, Glyma.17G154700, Glyma.17G155200, Glyma.17G156300, Glyma.17G159600, Glyma.17G166500, Glyma.17G166700, Glyma.17G168700, Glyma.17G168900, Glyma.17G169500, Glyma.17G175100, Glyma.17G181500, Glyma.17G188400, Glyma.17G193100, Glyma.17G193300, Glyma.17G194300, Glyma.17G203700, Glyma.17G205300, Glyma.17G208000,
Glyma.17G209000, Glyma.17G211900, Glyma.17G213000, Glyma.17G226900, Glyma.17G234400, Glyma.17G237900, Glyma.17G250200, Glyma.17G261300, Glyma.17G262500, Glyma.17G262600, Glyma.18G002500, Glyma.18G007400, Glyma.18G008400, Glyma.18G011200, Glyma.18G015900, Glyma.18G021500, Glyma.18G024500, Glyma.18G028200, Glyma.18G030100, Glyma.18G040700, Glyma.18G042500, Glyma.18G045000, Glyma.18G050100, Glyma.18G050700, Glyma.18G051300,
Glyma.18G053100, Glyma.18G053800, Glyma.18G054100, Glyma.18G065200, Glyma.18G065300, Glyma.18G067700, Glyma.18G079000, Glyma.18G080500, Glyma.18G089400, Glyma.18G090300, Glyma.18G091200, Glyma.18G094300, Glyma.18G095200, Glyma.18G095900, Glyma.18G101700, Glyma.18G106700, Glyma.18G111600, Glyma.18G116300, Glyma.18G118800, Glyma.18G122900, Glyma.18G137100, Glyma.18G138300, Glyma.18G140500, Glyma.18G143100, Glyma.18G143500,
Glyma.18G143700, Glyma.18G143800, Glyma.18G146600, Glyma.18G152000, Glyma.18G152400, Glyma.18G152500, Glyma.18G160400, Glyma.18G167500, Glyma.18G170700, Glyma.18G171000, Glyma.18G171100, Glyma.18G190300, Glyma.18G192000, Glyma.18G192500, Glyma.18G195000, Glyma.18G195400, Glyma.18G200300, Glyma.18G204500, Glyma.18G204600, Glyma.18G208500, Glyma.18G209200, Glyma.18G213500, Glyma.18G214800, Glyma.18G217700, Glyma.18G224300,
Glyma.18G227500, Glyma.18G231900, Glyma.18G234200, Glyma.18G234900, Glyma.18G243300, Glyma.18G247500, Glyma.18G258500, Glyma.18G266900, Glyma.18G268900, Glyma.18G270700, Glyma.18G270800, Glyma.18G272800, Glyma.18G274100, Glyma.18G277200, Glyma.18G278600, Glyma.18G284200, Glyma.18G290000, Glyma.18G294600, Glyma.18G298000, Glyma.19G001000, Glyma.19G003600, Glyma.19G005700, Glyma.19G008300, Glyma.19G014600, Glyma.19G015500,
Glyma.19G015700, Glyma.19G026100, Glyma.19G028400, Glyma.19G031900, Glyma.19G035600, Glyma.19G036600, Glyma.19G049100, Glyma.19G049800, Glyma.19G057800, Glyma.19G058000, Glyma.19G058200, Glyma.19G058300, Glyma.19G058600, Glyma.19G058700, Glyma.19G059300, Glyma.19G065300, Glyma.19G071800, Glyma.19G084000, Glyma.19G087100, Glyma.19G087500, Glyma.19G090500, Glyma.19G097600, Glyma.19G102100, Glyma.19G107700, Glyma.19G110100,
Glyma.19G120800, Glyma.19G130700, Glyma.19G141300, Glyma.19G142300, Glyma.19G145500, Glyma.19G153300, Glyma.19G155200, Glyma.19G158300, Glyma.19G159300, Glyma.19G161900, Glyma.19G162100, Glyma.19G166500, Glyma.19G166700, Glyma.19G167100, Glyma.19G170700, Glyma.19G177000, Glyma.19G185400, Glyma.19G185700, Glyma.19G186000, Glyma.19G186400, Glyma.19G188200, Glyma.19G191500, Glyma.19G193100, Glyma.19G197100, Glyma.19G199000,
Glyma.19G200600, Glyma.19G203100, Glyma.19G206300, Glyma.19G212000, Glyma.19G216400, Glyma.19G223600, Glyma.19G236200, Glyma.19G236300, Glyma.19G237300, Glyma.19G242300, Glyma.20G001900, Glyma.20G002000, Glyma.20G003600, Glyma.20G007300, Glyma.20G009300, Glyma.20G017900, Glyma.20G019800, Glyma.20G022800, Glyma.20G023000, Glyma.20G024800, Glyma.20G027400, Glyma.20G032900, Glyma.20G033600, Glyma.20G039600, Glyma.20G039700,
Glyma.20G043800, Glyma.20G045100, Glyma.20G048900, Glyma.20G057700, Glyma.20G059100, Glyma.20G065900, Glyma.20G066900, Glyma.20G067300, Glyma.20G072500, Glyma.20G076100, Glyma.20G081100, Glyma.20G082300, Glyma.20G082400, Glyma.20G085500, Glyma.20G086400, Glyma.20G087500, Glyma.20G087800, Glyma.20G090100, Glyma.20G093600, Glyma.20G106600, Glyma.20G110400, Glyma.20G113200, Glyma.20G114000, Glyma.20G118900, Glyma.20G119700,
Glyma.20G119900, Glyma.20G121200, Glyma.20G121300, Glyma.20G125800, Glyma.20G127100, Glyma.20G129900, Glyma.20G131800, Glyma.20G134100, Glyma.20G136100, Glyma.20G137300, Glyma.20G141700, Glyma.20G142800, Glyma.20G144100, Glyma.20G147700, Glyma.20G148300, Glyma.20G148400, Glyma.20G161100, Glyma.20G163500, Glyma.20G166000, Glyma.20G166700, Glyma.20G170400, Glyma.20G177700, Glyma.20G178000, Glyma.20G182500, Glyma.20G182600,
Glyma.20G183000, Glyma.20G183100, Glyma.20G187500, Glyma.20G189300, Glyma.20G191500, Glyma.20G201300, Glyma.20G202700, Glyma.20G204800, Glyma.20G208100, Glyma.20G210800, Glyma.20G213200, Glyma.20G214100, Glyma.20G215400, Glyma.20G216900, Glyma.20G217200, Glyma.20G223200, Glyma.20G223500, Glyma.20G230500, Glyma.20G233100, Glyma.20G237800, Glyma.20G239300, Glyma.20G241000, Glyma.20G242500, Glyma.20G249100, Glyma.U001500,
Glyma.U004500, Glyma.U012500, Glyma.U015600, Glyma.U019000, Glyma.U020300, Glyma.U023100, Glyma.U024100, Glyma.U026000, Glyma.U030100, Glyma.U032400, Glyma.U032700, Glyma.U032800, Glyma.U040200, Glyma.U041700, Glyma.U043100, Glyma.U043900, Glyma.U044000, Glyma.U044600

Regulon: Glyma.07G107500 targets
